Acyl-CoA synthetase pathway

Organism: Sorghum bicolor
Source: Plant Reactome R-SBI-1119623

Inferred computationally, by protein orthology, from the curated rice pathway; names of forms and residue numbers follow that pathway's proteins.

Parent pathway: Fatty acid and lipid metabolism

Steps:

Step 1: a fatty acid+coenzyme A+ATP->a fatty acyl CoA+diphosphate+AMP
a fatty acid + CoA-SH + ATP => FACoA + PPi + AMP
Compartment: cytosol
Catalyst: Long-chain-fatty-acid--CoA ligase., long-chain fatty acid-CoA ligase activity (EC 6.2.1.3)
Where:
  a fatty acid = fatty acid
  CoA-SH = coenzyme A(4-)
  FACoA = fatty acyl-CoA(4-)
  Long-chain-fatty-acid--CoA ligase. = any of LOC110429766, LOC110435564

Genes (2): LOC110429766, LOC110435564